Prephenate biosynthesis in Marininema mesophilum

Class: Metabolic intermediate biosynthesis. Proteins placed by automatic annotation (unreviewed entries).

Sub-pathway: prephenate from chorismate
Step 1 of 1: chorismate mutase (EC 5.4.99.5). Genes: SAMN05444487_104207 (A0A1H2USI7)
  chorismate = prephenate [RHEA:13897]
